A KEGG organism pathway
Organism: Solilutibacter oculi (Prokaryotes > Bacteria > other Gammaproteobacteria > Solilutibacter)
The steps and any description are KEGG's general ones. This genome's genes are matched to them by orthology.
Only part of this genome's gene assignments is listed here.

## Reaction sequence 1 (genes listed for only part of it)
1) D-Erythrose 4-phosphate <=> 4-Phospho-D-erythronate. Reaction R01825.
2) 4-Phospho-D-erythronate <=> 2-Oxo-3-hydroxy-4-phosphobutanoate. Reaction R04210.
3) 2-Oxo-3-hydroxy-4-phosphobutanoate <=> O-Phospho-4-hydroxy-L-threonine. O-Phospho-4-hydroxy-L-threonine + 2-Oxoglutarate <=> 2-Oxo-3-hydroxy-4-phosphobutanoate + L-Glutamate (R05085, EC 2.6.1.52). Catalysed by phosphoserine aminotransferase: DCD74_04530.
4) O-Phospho-4-hydroxy-L-threonine => 2-Amino-3-oxo-4-phosphonooxybutyrate. O-Phospho-4-hydroxy-L-threonine + NAD+ <=> 2-Amino-3-oxo-4-phosphonooxybutyrate + NADH + H+ (R05681, EC 1.1.1.262). Catalysed by 4-hydroxythreonine-4-phosphate dehydrogenase: pdxA (DCD74_01065).
5) 2-Amino-3-oxo-4-phosphonooxybutyrate => 3-Amino-2-oxopropyl phosphate. 2-Amino-3-oxo-4-phosphonooxybutyrate <=> 3-Amino-2-oxopropyl phosphate + CO2 (R07406, EC 1.1.1.262). Catalysed by 4-hydroxythreonine-4-phosphate dehydrogenase: pdxA.
6) 3-Amino-2-oxopropyl phosphate => Pyridoxine phosphate. 3-Amino-2-oxopropyl phosphate + 1-Deoxy-D-xylulose 5-phosphate <=> Pyridoxine phosphate + Orthophosphate + 2 H2O (R05838, EC 2.6.99.2). Catalysed by pyridoxine 5-phosphate synthase: DCD74_10190.
7) Pyridoxine phosphate => Pyridoxal phosphate. Pyridoxine phosphate + Oxygen <=> Hydrogen peroxide + Pyridoxal phosphate (R00278, EC 1.4.3.5). Catalysed by pyridoxamine 5'-phosphate oxidase: pdxH (DCD74_00790).

## Further reactions
  Pyridoxine <=> Pyridoxal. Pyridoxine + Oxygen <=> Pyridoxal + Hydrogen peroxide (R01711, EC 1.4.3.5). Catalysed by pyridoxamine 5'-phosphate oxidase: pdxH.
  Pyridoxamine phosphate => Pyridoxal phosphate. Pyridoxamine phosphate + H2O + Oxygen <=> Pyridoxal phosphate + Ammonia + Hydrogen peroxide (R00277, EC 1.4.3.5). Catalysed by pyridoxamine 5'-phosphate oxidase: pdxH.
  Pyridoxamine <=> Pyridoxal. Pyridoxamine + H2O + Oxygen <=> Pyridoxal + Ammonia + Hydrogen peroxide (R01710, EC 1.4.3.5). Catalysed by pyridoxamine 5'-phosphate oxidase: pdxH.

Name of this pathway: Vitamin B6 metabolism - Solilutibacter oculi
KEGG pathway lue00750
Class: Metabolism > Metabolism of cofactors and vitamins
